One subsystem of AGORA2 Oribacterium sinus F0268, a genome-scale metabolic model of Oribacterium sinus F0268, version 2.01: 9 reactions and 10 genes.
Reactions are grouped by the subsystem they have in other AGORA2 strains.

1. adenosine hydrolase, EC 3.2.2.8
   Adenosine + H2O -> Adenine + D-ribose  (cytoplasm)
   Genes: g.2530.peg.893 or g.2530.peg.19

2. Purine-Nucleoside Phosphorylase (Deoxyadenosine), EC 2.4.2.1
   2-deoxyadenosine + phosphate <-> 2-Deoxy-D-ribose 1-phosphate + Adenine  (cytoplasm)
   Genes: g.2530.peg.1233

3. Purine-Nucleoside Phosphorylase (Deoxyguanosine), EC 2.4.2.1, 2.4.2.4
   Deoxyguanosine + phosphate <-> 2-Deoxy-D-ribose 1-phosphate + Guanine  (cytoplasm)
   Genes: g.2530.peg.1233

4. Purine-Nucleoside Phosphorylase (Deoxyinosine), EC 2.4.2.1, 2.4.2.4
   Deoxyinosine + phosphate <-> 2-Deoxy-D-ribose 1-phosphate + Hypoxanthine  (cytoplasm)
   Genes: g.2530.peg.1233

5. Purine-Nucleoside Phosphorylase (Inosine), EC 2.4.2.1, 2.4.2.15
   Inosine + phosphate <-> Hypoxanthine + alpha-D-Ribose 1-phosphate  (cytoplasm)
   Genes: g.2530.peg.1233

6. Purine-Nucleoside Phosphorylase (Guanosine), EC 2.4.2.1, 2.4.2.15
   Guanosine + phosphate <-> Guanine + alpha-D-Ribose 1-phosphate  (cytoplasm)
   Genes: g.2530.peg.1233

7. Guanine Deaminase, EC 3.5.4.3
   Guanine + H2O + H+ -> Ammonium + Xanthine  (cytoplasm)
   Genes: g.2530.peg.721 or g.2530.peg.2175

8. xanthine phosphoribosyltransferase, EC 2.4.2.22, 2.4.2.8
   5-Phospho-alpha-D-ribose 1-diphosphate + Xanthine -> Diphosphate + Xanthosine 5-phosphate  (cytoplasm)
   Genes: 585501.3.430.peg

9. Xanthine:NAD+ Oxidoreductase, EC 1.17.1.4
   H2O + NAD+ + Xanthine -> H+ + NADH + Urate  (cytoplasm)
   Genes: g.2530.peg.314 and g.2530.peg.663 and (g.2530.peg.92 or g.2530.peg.594)

Genes: g.2530.peg.893, g.2530.peg.19, g.2530.peg.721, g.2530.peg.2175, g.2530.peg.1233, 585501.3.430.peg, g.2530.peg.314, g.2530.peg.663, g.2530.peg.92, g.2530.peg.594

Subsystem: Purine catabolism